A KEGG organism pathway
Organism: Ehrlichia sennetsu (Prokaryotes > Bacteria > Alphaproteobacteria > Ehrlichia)
Derived from the reference map by orthology, which does not show that the pathway is active here.

## Reaction sequence 1
(1) Pyruvate + Thiamin diphosphate => 2-(alpha-Hydroxyethyl)thiamine diphosphate. Pyruvate + Thiamin diphosphate <=> 2-(alpha-Hydroxyethyl)thiamine diphosphate + CO2 (R00014, EC 1.2.4.1). Catalysed by pyruvate dehydrogenase E1 component subunit alpha: pdhA (NSE_0802); pyruvate dehydrogenase E1 component subunit beta: NSE_0746.
(2) 2-(alpha-Hydroxyethyl)thiamine diphosphate + Enzyme N6-(lipoyl)lysine <=> [Dihydrolipoyllysine-residue acetyltransferase] S-acetyldihydrolipoyllysine + Thiamin diphosphate (R03270, EC 1.2.4.1). Catalysed by pyruvate dehydrogenase E1 component subunit alpha: pdhA; pyruvate dehydrogenase E1 component subunit beta: NSE_0746.
(3) [Dihydrolipoyllysine-residue acetyltransferase] S-acetyldihydrolipoyllysine => Acetyl-CoA + Enzyme N6-(dihydrolipoyl)lysine. Acetyl-CoA + Enzyme N6-(dihydrolipoyl)lysine <=> CoA + [Dihydrolipoyllysine-residue acetyltransferase] S-acetyldihydrolipoyllysine (R02569, EC 2.3.1.12). Catalysed by pyruvate dehydrogenase E2 component (dihydrolipoyllysine-residue acetyltransferase): pdhC (NSE_0953).
- Alternative to steps 1-3: Pyruvate => Acetyl-CoA. Pyruvate + CoA + NAD+ <=> Acetyl-CoA + CO2 + NADH + H+ (R00209, EC 1.2.1.104). Catalysed by pyruvate dehydrogenase E1 component subunit alpha: pdhA; pyruvate dehydrogenase E1 component subunit beta: NSE_0746; dihydrolipoyl dehydrogenase: lpdA-1 (NSE_0463), lpdA-2 (NSE_0671); pyruvate dehydrogenase E2 component (dihydrolipoyllysine-residue acetyltransferase): pdhC.
(4) Enzyme N6-(dihydrolipoyl)lysine <=> Enzyme N6-(lipoyl)lysine. Enzyme N6-(dihydrolipoyl)lysine + NAD+ <=> Enzyme N6-(lipoyl)lysine + NADH + H+ (R07618, EC 1.8.1.4). Catalysed by dihydrolipoyl dehydrogenase: lpdA-1, lpdA-2.

## Reaction sequence 2
(1) Octanoyl-[acp] => [Lipoyl-carrier protein E2]-N6-octanoyl-L-lysine. Octanoyl-[acp] + Lipoyl-carrier protein E2 <=> [Lipoyl-carrier protein E2]-N6-octanoyl-L-lysine + Acyl-carrier protein (R12427, EC 2.3.1.181). Catalysed by lipoyl(octanoyl) transferase: lipB (NSE_0100).
(2) [Lipoyl-carrier protein E2]-N6-octanoyl-L-lysine => Enzyme N6-(dihydrolipoyl)lysine. [Lipoyl-carrier protein E2]-N6-octanoyl-L-lysine + [Fe-S] cluster scaffold protein carrying a [4Fe-4S]2+ cluster + 2 S-Adenosyl-L-methionine + 2 Reduced [2Fe-2S] ferredoxin + 8 H+ <=> Enzyme N6-(dihydrolipoyl)lysine + [Fe-S] cluster scaffold protein + 2 Hydrogen sulfide + 4 Fe2+ + 2 L-Methionine + 2 5'-Deoxyadenosine + 2 Oxidized [2Fe-2S] ferredoxin (R12423, EC 2.8.1.8). Catalysed by lipoyl synthase: lipA (NSE_0322).
(3) From the substrate of step 1: Octanoyl-[acp] => [Glycine cleavage system H]-N6-octanoyl-L-lysine. Octanoyl-[acp] + Glycine cleavage system H <=> [Glycine cleavage system H]-N6-octanoyl-L-lysine + Acyl-carrier protein (R12428, EC 2.3.1.181). Catalysed by lipoyl(octanoyl) transferase: lipB.
(4) [Glycine cleavage system H]-N6-octanoyl-L-lysine => Dihydrolipoylprotein. [Glycine cleavage system H]-N6-octanoyl-L-lysine + [Fe-S] cluster scaffold protein carrying a [4Fe-4S]2+ cluster + 2 S-Adenosyl-L-methionine + 2 Reduced [2Fe-2S] ferredoxin + 8 H+ <=> Dihydrolipoylprotein + [Fe-S] cluster scaffold protein + 2 Hydrogen sulfide + 4 Fe2+ + 2 L-Methionine + 2 5'-Deoxyadenosine + 2 Oxidized [2Fe-2S] ferredoxin (R12424, EC 2.8.1.8). Catalysed by lipoyl synthase: lipA.

## Further reactions
- Dihydrolipoylprotein <=> Lipoylprotein. Dihydrolipoylprotein + NAD+ <=> Lipoylprotein + NADH + H+ (R03815, EC 1.8.1.4). Catalysed by dihydrolipoyl dehydrogenase: lpdA-1, lpdA-2.
- 2-Oxoglutarate + Thiamin diphosphate => 3-Carboxy-1-hydroxypropyl-ThPP. 2-Oxoglutarate + Thiamin diphosphate <=> 3-Carboxy-1-hydroxypropyl-ThPP + CO2 (R00621, EC 1.2.4.2). Catalysed by 2-oxoglutarate dehydrogenase E1 component: sucA (NSE_0578).
- 3-Carboxy-1-hydroxypropyl-ThPP + Enzyme N6-(lipoyl)lysine <=> [Dihydrolipoyllysine-residue succinyltransferase] S-succinyldihydrolipoyllysine + Thiamin diphosphate (R03316, EC 1.2.4.2). Catalysed by 2-oxoglutarate dehydrogenase E1 component: sucA.
- [Dihydrolipoyllysine-residue succinyltransferase] S-glutaryldihydrolipoyllysine => Enzyme N6-(dihydrolipoyl)lysine + Glutaryl-CoA. Glutaryl-CoA + Enzyme N6-(dihydrolipoyl)lysine <=> CoA + [Dihydrolipoyllysine-residue succinyltransferase] S-glutaryldihydrolipoyllysine (R02571, EC 2.3.1.61). Catalysed by 2-oxoglutarate dehydrogenase E2 component (dihydrolipoamide succinyltransferase): sucB (NSE_0548).
- [Dihydrolipoyllysine-residue succinyltransferase] S-succinyldihydrolipoyllysine => Succinyl-CoA + Enzyme N6-(dihydrolipoyl)lysine. Succinyl-CoA + Enzyme N6-(dihydrolipoyl)lysine <=> CoA + [Dihydrolipoyllysine-residue succinyltransferase] S-succinyldihydrolipoyllysine (R02570, EC 2.3.1.61). Catalysed by 2-oxoglutarate dehydrogenase E2 component (dihydrolipoamide succinyltransferase): sucB.

## Compounds on the reference map, across all species
CO2; Ammonia; Pyruvate; Acetyl-CoA; 2-Oxoglutarate; Glycine; Thiamin diphosphate; Succinyl-CoA; Tetrahydrofolate; 3-Methyl-2-oxobutanoic acid; 5,10-Methylenetetrahydrofolate; 4-Methyl-2-oxopentanoate; 2-Oxoadipate; Glutaryl-CoA; 2-Methylpropanoyl-CoA; (S)-3-Methyl-2-oxopentanoic acid; [Protein]-S8-aminomethyldihydrolipoyllysine; Octanoyl-CoA; Lipoylprotein; Dihydrolipoate; 3-Methylbutanoyl-CoA; Dihydrolipoylprotein; 2-(alpha-Hydroxyethyl)thiamine diphosphate; 3-Carboxy-1-hydroxypropyl-ThPP; Octanoyl-[acp]; [Dihydrolipoyllysine-residue succinyltransferase] S-glutaryldihydrolipoyllysine; Octanoic acid; Enzyme N6-(lipoyl)lysine; Enzyme N6-(dihydrolipoyl)lysine; 3-Methyl-1-hydroxybutyl-ThPP; [Dihydrolipoyllysine-residue (2-methylpropanoyl)transferase] S-(3-methylbutanoyl)dihydrolipoyllysine; 2-Methyl-1-hydroxypropyl-ThPP; [Dihydrolipoyllysine-residue (2-methylpropanoyl)transferase] S-(2-methylpropanoyl)dihydrolipoyllysine; 2-Methyl-1-hydroxybutyl-ThPP; [Dihydrolipoyllysine-residue (2-methylpropanoyl)transferase] S-(2-methylbutanoyl)dihydrolipoyllysine; (S)-2-Methylbutanoyl-CoA; Lipoyl-AMP; (R)-Lipoate; [Dihydrolipoyllysine-residue succinyltransferase] S-succinyldihydrolipoyllysine; [Dihydrolipoyllysine-residue acetyltransferase] S-acetyldihydrolipoyllysine; [Glycine cleavage system H]-N6-octanoyl-L-lysine; [Lipoyl-carrier protein E2]-N6-octanoyl-L-lysine; Dihydrolipoyl-AMP; 4-Carboxy-1-hydroxybutyryl-ThPP

Name of this pathway: Lipoic acid metabolism - Ehrlichia sennetsu
KEGG pathway nse00785
Class: Metabolism > Metabolism of cofactors and vitamins

## Modules complete in this genome
- Pyruvate oxidation, pyruvate => acetyl-CoA (M00307)
- Lipoic acid biosynthesis, plants and bacteria, octanoyl-ACP => dihydrolipoyl-E2/H (M00881)

## Related pathways
- Citrate cycle (TCA cycle); Fatty acid biosynthesis; Glycine, serine and threonine metabolism; Valine, leucine and isoleucine degradation; Lysine degradation; Pyruvate metabolism
